A KEGG organism pathway
Organism: Dysgonomonas sp. HDW5A (Prokaryotes > Bacteria > Bacteroidota > Dysgonomonas)
Derived from the reference map by orthology, which does not show that the pathway is active here.

Reaction sequence 1
(1) L-Glutamine => Carbamoyl phosphate. 2 ATP + L-Glutamine + HCO3- + H2O <=> 2 ADP + Orthophosphate + L-Glutamate + Carbamoyl phosphate (R00575, EC 6.3.5.5). Catalysed by carbamoyl-phosphate synthase large subunit: carB (G7050_01735), G7050_07760; carbamoyl-phosphate synthase small subunit: carA (G7050_01740).
(2) Carbamoyl phosphate => N-Carbamoyl-L-aspartate. Carbamoyl phosphate + L-Aspartate <=> Orthophosphate + N-Carbamoyl-L-aspartate (R01397, EC 2.1.3.2). Catalysed by aspartate carbamoyltransferase catalytic subunit: pyrB (G7050_13785); aspartate carbamoyltransferase regulatory subunit: G7050_13780.
(3) N-Carbamoyl-L-aspartate <=> (S)-Dihydroorotate. (S)-Dihydroorotate + H2O <=> N-Carbamoyl-L-aspartate (R01993, EC 3.5.2.3). Catalysed by dihydroorotase: G7050_07600.
(4) (S)-Dihydroorotate <=> Orotate. (S)-Dihydroorotate + NAD+ <=> Orotate + H+ + NADH (R01869, EC 1.3.1.14). Catalysed by dihydroorotate dehydrogenase electron transfer subunit: G7050_15790; dihydroorotate dehydrogenase (NAD+) catalytic subunit: G7050_15795.
(5) Orotate + 5-Phospho-alpha-D-ribose 1-diphosphate <=> Orotidine 5'-phosphate. Orotidine 5'-phosphate + Diphosphate <=> Orotate + 5-Phospho-alpha-D-ribose 1-diphosphate (R01870, EC 2.4.2.10). Catalysed by orotate phosphoribosyltransferase: G7050_17375.
(6) Orotidine 5'-phosphate => UMP. Orotidine 5'-phosphate <=> UMP + CO2 (R00965, EC 4.1.1.23). Catalysed by orotidine-5'-phosphate decarboxylase: pyrF (G7050_16465).

Reaction sequence 2
(1) UMP <=> UDP. ATP + UMP <=> ADP + UDP (R00158, EC 2.7.4.22). Catalysed by uridylate kinase: G7050_04125.
(2) UDP <=> UTP. ATP + UDP <=> ADP + UTP (R00156, EC 2.7.4.6). Catalysed by nucleoside-diphosphate kinase: ndk (G7050_06320).
(3) UTP => CTP. ATP + UTP + Ammonia <=> ADP + Orthophosphate + CTP (R00571, EC 6.3.4.2). Catalysed by CTP synthase: G7050_16510. Alternatively: ATP + UTP + L-Glutamine + H2O <=> ADP + Orthophosphate + CTP + L-Glutamate (R00573, EC 6.3.4.2). Catalysed by CTP synthase: G7050_16510.
(4) CTP <=> CDP. ATP + CDP <=> ADP + CTP (R00570, EC 2.7.4.6). Catalysed by nucleoside-diphosphate kinase: ndk.

Reaction sequence 3 (genes listed for only part of it)
(1) UDP => dUDP. dUDP + Thioredoxin disulfide + H2O <=> Thioredoxin + UDP (R02018, EC 1.17.4.1). Catalysed by ribonucleoside-diphosphate reductase alpha chain: G7050_17400.
(2) dUDP <=> dUTP. ATP + dUDP <=> ADP + dUTP (R02331, EC 2.7.4.6). Catalysed by nucleoside-diphosphate kinase: ndk.
(3) dUTP => dUMP. dUTP + H2O <=> dUMP + Diphosphate (R02100, EC 3.6.1.23). Catalysed by dUTP diphosphatase: dut (G7050_05505).
(4) dUMP => dTMP. dUMP + 5,10-Methylenetetrahydrofolate <=> Dihydrofolate + dTMP (R02101, EC 2.1.1.45). Catalysed by thymidylate synthase: G7050_13850.
(5) dTMP => dTDP. Reaction R02094. No gene is listed for this step.
(6) dTDP <=> dTTP. ATP + dTDP <=> ADP + dTTP (R02093, EC 2.7.4.6). Catalysed by nucleoside-diphosphate kinase: ndk.

Reaction sequence 4
(1) ADP => dADP. dADP + Thioredoxin disulfide + H2O <=> Thioredoxin + ADP (R02017, EC 1.17.4.1). Catalysed by ribonucleoside-diphosphate reductase alpha chain: G7050_17400.
(2) dADP => dATP. ATP + dADP <=> ADP + dATP (R01137, EC 2.7.4.6). Catalysed by nucleoside-diphosphate kinase: ndk.
(3) New starting compound: GDP => dGDP. dGDP + Thioredoxin disulfide + H2O <=> GDP + Thioredoxin (R02019, EC 1.17.4.1). Catalysed by ribonucleoside-diphosphate reductase alpha chain: G7050_17400.
(4) dGDP => dGTP. ATP + dGDP <=> ADP + dGTP (R01857, EC 2.7.4.6). Catalysed by nucleoside-diphosphate kinase: ndk.
(5) New starting compound: CDP => dCDP. dCDP + Thioredoxin disulfide + H2O <=> Thioredoxin + CDP (R02024, EC 1.17.4.1). Catalysed by ribonucleoside-diphosphate reductase alpha chain: G7050_17400.
(6) dCDP <=> dCTP. ATP + dCDP <=> ADP + dCTP (R02326, EC 2.7.4.6). Catalysed by nucleoside-diphosphate kinase: ndk.
(7) New starting compound: UDP => dUDP. Reaction R02018 (G7050_17400), as in step 1 of reaction sequence 3.
(8) dUDP <=> dUTP. Reaction R02331 (ndk), as in step 2 of reaction sequence 3.

Further reactions
3-Oxopropanoate => 3-Hydroxypropanoate. 3-Hydroxypropanoate + NADP+ <=> 3-Oxopropanoate + NADPH + H+ (R09289, EC 1.1.1.-). Catalysed by 3-hydroxy acid dehydrogenase / malonic semialdehyde reductase: G7050_13515.
Uracil => UMP. UMP + Diphosphate <=> Uracil + 5-Phospho-alpha-D-ribose 1-diphosphate (R00966, EC 2.4.2.9). Catalysed by uracil phosphoribosyltransferase: upp (G7050_06385).
UMP => Uridine. UMP + H2O <=> Uridine + Orthophosphate (R00963, EC 3.1.3.5). Catalysed by 5'-nucleotidase: G7050_08605; 5'/3'-nucleotidase: surE (G7050_03990).
Uridine => UMP. ATP + Uridine <=> ADP + UMP (R00964, EC 2.7.1.48). Catalysed by uridine kinase: udk (G7050_01010), G7050_08950.
Uridine => UMP. UTP + Uridine <=> UDP + UMP (R00967). Catalysed by uridine kinase: udk, G7050_08950.
Uridine => UMP. GTP + Uridine <=> GDP + UMP (R00968, EC 2.7.1.48). Catalysed by uridine kinase: udk, G7050_08950.
Uridine => UMP. ITP + Uridine <=> IDP + UMP (R00970). Catalysed by uridine kinase: udk, G7050_08950.
Uridine <=> Uracil. Uridine + Orthophosphate <=> Uracil + alpha-D-Ribose 1-phosphate (R01876, EC 2.4.2.3). Catalysed by uridine phosphorylase: G7050_04835.
Uridine => UMP. dGTP + Uridine <=> dGDP + UMP (R01880). Catalysed by uridine kinase: udk, G7050_08950.
Uridine => UMP. dTTP + Uridine <=> dTDP + UMP (R02097). Catalysed by uridine kinase: udk, G7050_08950.
Uridine => UMP. dCTP + Uridine <=> dCDP + UMP (R02327). Catalysed by uridine kinase: udk, G7050_08950.
Uridine => UMP. dUTP + Uridine <=> dUDP + UMP (R02332). Catalysed by uridine kinase: udk, G7050_08950.
dUMP => Deoxyuridine. dUMP + H2O <=> Deoxyuridine + Orthophosphate (R02102, EC 3.1.3.5). Catalysed by 5'-nucleotidase: G7050_08605; 5'/3'-nucleotidase: surE.
Deoxyuridine => dUMP. ATP + Deoxyuridine <=> ADP + dUMP (R02099, EC 2.7.1.21). Catalysed by thymidine kinase: G7050_16310.
Deoxyuridine <=> Uracil. Deoxyuridine + Orthophosphate <=> Uracil + 2-Deoxy-D-ribose 1-phosphate (R02484, EC 2.4.2.3). Catalysed by uridine phosphorylase: G7050_04835.
dTMP => Thymidine. dTMP + H2O <=> Thymidine + Orthophosphate (R01569, EC 3.1.3.5). Catalysed by 5'-nucleotidase: G7050_08605; 5'/3'-nucleotidase: surE.
Thymidine => dTMP. ATP + Thymidine <=> ADP + dTMP (R01567, EC 2.7.1.21). Catalysed by thymidine kinase: G7050_16310.
dTTP => dTMP. dTTP + H2O <=> dTMP + Diphosphate (R11323, EC 3.6.1.-). Catalysed by nucleoside triphosphate pyrophosphatase: maf (G7050_16095).
UTP => UMP. UTP + H2O <=> UMP + Diphosphate (R00662, EC 3.6.1.-). Catalysed by nucleoside triphosphate pyrophosphatase: maf.
CTP => CMP. CTP + H2O <=> CMP + Diphosphate (R00515, EC 3.6.1.-). Catalysed by nucleoside triphosphate pyrophosphatase: maf.
Cytidine => CMP. ATP + Cytidine <=> ADP + CMP (R00513, EC 2.7.1.48). Catalysed by uridine kinase: udk, G7050_08950.
CMP => Cytidine. CMP + H2O <=> Cytidine + Orthophosphate (R00511, EC 3.1.3.5). Catalysed by 5'-nucleotidase: G7050_08605; 5'/3'-nucleotidase: surE.
Cytidine => CMP. UTP + Cytidine <=> UDP + CMP (R00516). Catalysed by uridine kinase: udk, G7050_08950.
CMP <=> CDP. ATP + CMP <=> ADP + CDP (R00512, EC 2.7.4.25). Catalysed by CMP/dCMP kinase: G7050_13060.
dCMP => dUMP. dCMP + H2O <=> dUMP + Ammonia (R01663, EC 3.5.4.12). Catalysed by dCMP deaminase: G7050_13235.
dCMP => Deoxycytidine. dCMP + H2O <=> Deoxycytidine + Orthophosphate (R01664, EC 3.1.3.5). Catalysed by 5'-nucleotidase: G7050_08605; 5'/3'-nucleotidase: surE.
dCMP <=> dCDP. ATP + dCMP <=> ADP + dCDP (R01665, EC 2.7.4.25). Catalysed by CMP/dCMP kinase: G7050_13060.
2'-Deoxy-5-hydroxymethylcytidine-5'-diphosphate => 2'-Deoxy-5-hydroxymethylcytidine-5'-triphosphate. 2'-Deoxy-5-hydroxymethylcytidine-5'-diphosphate + ATP <=> 2'-Deoxy-5-hydroxymethylcytidine-5'-triphosphate + ADP (R00139, EC 2.7.4.6). Catalysed by nucleoside-diphosphate kinase: ndk.
Deoxycytidine => Deoxyuridine. Deoxycytidine + H2O <=> Deoxyuridine + Ammonia (R02485, EC 3.5.4.5). Catalysed by cytidine deaminase: cdd (G7050_13405).
Cytidine => CMP. GTP + Cytidine <=> GDP + CMP (R00517, EC 2.7.1.48). Catalysed by uridine kinase: udk, G7050_08950.
Cytidine => CMP. dATP + Cytidine <=> dADP + CMP (R01548). Catalysed by uridine kinase: udk, G7050_08950.
Cytidine => Uridine. Cytidine + H2O <=> Uridine + Ammonia (R01878, EC 3.5.4.5). Catalysed by cytidine deaminase: cdd.
Cytidine => CMP. dGTP + Cytidine <=> dGDP + CMP (R02091). Catalysed by uridine kinase: udk, G7050_08950.
Cytidine => CMP. dCTP + Cytidine <=> dCDP + CMP (R02371). Catalysed by uridine kinase: udk, G7050_08950.
Cytidine => CMP. dUTP + Cytidine <=> dUDP + CMP (R02372). Catalysed by uridine kinase: udk, G7050_08950.
3'-UMP => Uridine. 3'-UMP + H2O <=> Uridine + Orthophosphate (R01877, EC 3.1.3.6). Catalysed by 5'/3'-nucleotidase: surE.
3'-CMP => Cytidine. 3'-CMP + H2O <=> Cytidine + Orthophosphate (R02370, EC 3.1.3.6). Catalysed by 5'/3'-nucleotidase: surE.

The pathway described above: Pyrimidine metabolism - Dysgonomonas sp. HDW5A
KEGG pathway dys00240
Class: Metabolism > Nucleotide metabolism

Modules complete in this genome
De novo pyrimidine biosynthesis, glutamine (+ PRPP) => UMP (M00051)
Pyrimidine ribonucleotide biosynthesis, UMP => UDP/UTP,CDP/CTP (M00052)
